Phosphatidylinositol signaling pathway in Zosterops lateralis melanops

Class: Signal transduction. Proteins placed by automatic annotation (unreviewed entries).

Member. Genes: ENSZLMG00000001124.1 (A0A8D2NRP3)
  1D-myo-inositol 3,4-bisphosphate + H2O = 1D-myo-inositol 3-phosphate + phosphate [RHEA:43388]
Member. Genes: ENSZLMG00000005708.1 (A0A8D2P1M6)
  1D-myo-inositol 3,4-bisphosphate + H2O = 1D-myo-inositol 3-phosphate + phosphate [RHEA:43388]
  1D-myo-inositol 1,3,4-trisphosphate + H2O = 1D-myo-inositol 1,3-bisphosphate + phosphate [RHEA:43392]
Member. Genes: ENSZLMG00000005708.1 (A0A8D2P1Q6)
  1D-myo-inositol 1,3,4-trisphosphate + H2O = 1D-myo-inositol 1,3-bisphosphate + phosphate [RHEA:43392]
  1D-myo-inositol 3,4-bisphosphate + H2O = 1D-myo-inositol 3-phosphate + phosphate [RHEA:43388]
